Lipoprotein biosynthesis (diacylglyceryl transfer) in Sphingobacterium paucimobilis HER1398

Class: Protein modification. Proteins placed by automatic annotation (unreviewed entries).

Member: phosphatidylglycerol--prolipoprotein diacylglyceryl transferase (EC 2.5.1.145). Genes: lgt (M472_12705, U2JAG2)
  L-cysteinyl-[prolipoprotein] + a 1,2-diacyl-sn-glycero-3-phospho-(1'-sn-glycerol) = an S-1,2-diacyl-sn-glyceryl-L-cysteinyl-[prolipoprotein] + sn-glycerol 1-phosphate + H(+) [RHEA:56712]
